# Ppfia2
Organism: Mus musculus (translated from human by orthology)
Evidence: text mining, prediction, high-throughput screens or automatic expansion of pathway diagrams; not curated as such by hand
Identifier: B8QI34

Text-mined or predicted regulation:
1. Transcription factors without a cited paper, each regulates transcription of Ppfia2: Ahr, Arnt, Eomes, Gtf2b, Hes1, Hif1a, Hoxb13, Mafk, Ncoa1, Ncoa2, Ncoa3, Nme2, Otx2, Pax6, Pax8, Pou4f2, Sox11, Vdr [ReMap, DoRothEA confidence D]; Cebpa, Ctcf, Egr1, Mitf, Runx1, Tfap2c [PAZAR, DoRothEA confidence D]; Foxa1 [HOCOMOCO, JASPAR, PAZAR, ReMap, DoRothEA confidence B]; Foxp1 [JASPAR, PAZAR, DoRothEA confidence C]; Gata2 [ARACNe-GTEx, PAZAR, ReMap, DoRothEA confidence B]; Gata3, Prdm14 [HOCOMOCO, PAZAR, DoRothEA confidence C]; Pou2f1 [HOCOMOCO, ReMap, DoRothEA confidence C]